LPS lipid A biosynthesis in Campylobacter blaseri

Class: Bacterial outer membrane biogenesis. Proteins placed by automatic annotation (unreviewed entries).

Member: glucosamine-1-phosphate N-acetyltransferase (EC 2.3.1.157); UDP-N-acetylglucosamine diphosphorylase (EC 2.7.7.23). Genes: glmU (CQ405_02645, A0A2P8R2E9)
  alpha-D-glucosamine 1-phosphate + acetyl-CoA = N-acetyl-alpha-D-glucosamine 1-phosphate + CoA + H(+) [RHEA:13725]
  N-acetyl-alpha-D-glucosamine 1-phosphate + UTP + H(+) = UDP-N-acetyl-alpha-D-glucosamine + diphosphate [RHEA:13509]
Member: UDP-3-O-(3-hydroxymyristoyl)glucosamine N-acyltransferase (EC 2.3.1.191). Genes: lpxD (CQ405_03280, A0A2P8R2P8)
  a UDP-3-O-[(3R)-3-hydroxyacyl]-alpha-D-glucosamine + a (3R)-hydroxyacyl-[ACP] = a UDP-2-N,3-O-bis[(3R)-3-hydroxyacyl]-alpha-D-glucosamine + holo-[ACP] + H(+) [RHEA:53836]
